Pantothenate and CoA biosynthesis - Brevibacterium koreense
KEGG pathway bkr00770
Organism: Brevibacterium koreense (Prokaryotes > Bacteria > Actinomycetota > Brevibacterium)
The steps and any description are KEGG's general ones. This genome's genes are matched to them by orthology.
Class: Metabolism > Metabolism of cofactors and vitamins

[Coenzyme A biosynthesis, pantothenate => CoA (module M00120, complete in this genome)]
(1) Pantothenate => D-4'-Phosphopantothenate. ATP + Pantothenate <=> ADP + D-4'-Phosphopantothenate (R03018, EC 2.7.1.33). Catalysed by type I pantothenate kinase: coaA (AAFP32_12365).
(2) D-4'-Phosphopantothenate => (R)-4'-Phosphopantothenoyl-L-cysteine. CTP + D-4'-Phosphopantothenate + L-Cysteine <=> CMP + Diphosphate + (R)-4'-Phosphopantothenoyl-L-cysteine (R04231, EC 6.3.2.5). Catalysed by phosphopantothenoylcysteine decarboxylase / phosphopantothenate---cysteine ligase: coaBC (AAFP32_08910).
(3) (R)-4'-Phosphopantothenoyl-L-cysteine => Pantetheine 4'-phosphate. (R)-4'-Phosphopantothenoyl-L-cysteine <=> Pantetheine 4'-phosphate + CO2 (R03269, EC 4.1.1.36). Catalysed by phosphopantothenoylcysteine decarboxylase / phosphopantothenate---cysteine ligase: coaBC.
(4) Pantetheine 4'-phosphate <=> Dephospho-CoA. ATP + Pantetheine 4'-phosphate <=> Diphosphate + Dephospho-CoA (R03035, EC 2.7.7.3). Catalysed by pantetheine-phosphate adenylyltransferase: coaD (AAFP32_10880).
(5) Dephospho-CoA => CoA. ATP + Dephospho-CoA <=> ADP + CoA (R00130, EC 2.7.1.24). Catalysed by dephospho-CoA kinase: coaE (AAFP32_08750).

[Pantothenate biosynthesis, valine/L-aspartate => pantothenate (module M00119, partly present)]
(1) L-Valine <=> 3-Methyl-2-oxobutanoic acid. L-Valine + 2-Oxoglutarate <=> 3-Methyl-2-oxobutanoic acid + L-Glutamate (R01214, EC 2.6.1.42). Catalysed by branched-chain amino acid aminotransferase: AAFP32_11110.
(2) 3-Methyl-2-oxobutanoic acid => 2-Dehydropantoate. 5,10-Methylenetetrahydrofolate + 3-Methyl-2-oxobutanoic acid + H2O <=> Tetrahydrofolate + 2-Dehydropantoate (R01226, EC 2.1.2.11). Catalysed by 3-methyl-2-oxobutanoate hydroxymethyltransferase: panB (AAFP32_12475).
(3) 2-Dehydropantoate <=> (R)-Pantoate. (R)-Pantoate + NADP+ <=> 2-Dehydropantoate + NADPH + H+ (R02472, EC 1.1.1.169). Catalysed by 2-dehydropantoate 2-reductase: AAFP32_06515.
(4) New starting compound: L-Aspartate => beta-Alanine. Reaction R00489. No gene is listed for this step.
(5) (R)-Pantoate + beta-Alanine => Pantothenate. ATP + (R)-Pantoate + beta-Alanine <=> AMP + Diphosphate + Pantothenate (R02473, EC 6.3.2.1). Catalysed by pantoate--beta-alanine ligase: panC (AAFP32_12470).

[Further reactions]
3-Aminopropanal => beta-Alanine. 3-Aminopropanal + NAD+ + H2O <=> beta-Alanine + NADH + H+ (R00904, EC 1.2.1.3). Catalysed by aldehyde dehydrogenase (NAD+): AAFP32_02585, AAFP32_13755.
CoA + Apo-[acyl-carrier protein] => Acyl-carrier protein + Adenosine 3',5'-bisphosphate. CoA + Apo-[acyl-carrier protein] <=> Adenosine 3',5'-bisphosphate + Acyl-carrier protein (R01625, EC 2.7.8.7, 2.7.8.-). Catalysed by holo-[acyl-carrier protein] synthase: AAFP32_12355; 4'-phosphopantetheinyl transferase: AAFP32_06740.
Pyruvate => (S)-2-Acetolactate. (S)-2-Acetolactate + CO2 <=> 2 Pyruvate (R00226, EC 2.2.1.6). Catalysed by acetolactate synthase I/II/III large subunit: AAFP32_02895, AAFP32_05530, AAFP32_10310, AAFP32_10565, AAFP32_11170, AAFP32_11910, AAFP32_16140; acetolactate synthase I/III small subunit: ilvN (AAFP32_11165).
(S)-2-Acetolactate => (R)-2,3-Dihydroxy-3-methylbutanoate. (R)-2,3-Dihydroxy-3-methylbutanoate + NADP+ <=> (S)-2-Acetolactate + NADPH + H+ (R04439, EC 1.1.1.86). Catalysed by ketol-acid reductoisomerase: ilvC (AAFP32_11160).
(R)-2,3-Dihydroxy-3-methylbutanoate => 3-Methyl-2-oxobutanoic acid. (R)-2,3-Dihydroxy-3-methylbutanoate <=> 3-Methyl-2-oxobutanoic acid + H2O (R04441, EC 4.2.1.9). Catalysed by dihydroxy-acid dehydratase: ilvD (AAFP32_11240).
3-Ureidopropionate => beta-Alanine. 3-Ureidopropionate + H2O <=> beta-Alanine + CO2 + Ammonia (R00905, EC 3.5.1.6). Catalysed by beta-ureidopropionase / N-carbamoyl-L-amino-acid hydrolase: AAFP32_01080, AAFP32_01130, AAFP32_11405, AAFP32_16145.
Pantetheine => Pantetheine 4'-phosphate. ATP + Pantetheine <=> ADP + Pantetheine 4'-phosphate (R02971, EC 2.7.1.33). Catalysed by type I pantothenate kinase: coaA.
N-((R)-Pantothenoyl)-L-cysteine => (R)-4'-Phosphopantothenoyl-L-cysteine. ATP + N-((R)-Pantothenoyl)-L-cysteine <=> ADP + (R)-4'-Phosphopantothenoyl-L-cysteine (R04391, EC 2.7.1.33). Catalysed by type I pantothenate kinase: coaA.

[Modules complete in this genome]
Valine/isoleucine biosynthesis, pyruvate => valine / 2-oxobutanoate => isoleucine (M00019)
Coenzyme A biosynthesis, pantothenate => CoA (M00120)
